Pathway: Other types of O-glycan biosynthesis - Tsukamurella paurometabola
KEGG pathway tpr00514
Organism: Tsukamurella paurometabola (Prokaryotes > Bacteria > Actinomycetota > Tsukamurella)
Derived from the reference map by orthology, which does not show that the pathway is active here.
Class: Metabolism > Glycan biosynthesis and metabolism

Reactions:
  Dolichyl phosphate D-mannose + [Protein]-L-serine <=> Dolichyl phosphate + G13027 (R07620, EC 2.4.1.109). Catalysed by dolichyl-phosphate-mannose-protein mannosyltransferase: Tpau_3241.
